# Protein homeostasis > autophagy > phagophore expansion > ATG12-ATG5-ATG16 conjugation system > ATG12-conjugation E2 protein (ATG10)

Organism: Quercus lobata
Source: MapMan bin assignment (PLAZA 5.0)

Genes assigned to this bin (1):
- ATG10 (autophagocytosis-associated family protein)

Identifier: 19.3.3.3.4
Parent bin: Protein homeostasis > autophagy > phagophore expansion > ATG12-ATG5-ATG16 conjugation system
